Glycolysis / Gluconeogenesis - Tianxiuia mixotrophica
KEGG pathway tmix00010
Organism: Tianxiuia mixotrophica (Prokaryotes > Bacteria > Clostridia > Tianxiuia)
Derived from the reference map by orthology, which does not show that the pathway is active here.
Only part of this genome's gene assignments is listed here.
Class: Metabolism > Carbohydrate metabolism

[Reactions]
* D-Glucose => alpha-D-Glucose 6-phosphate. Protein N(pi)-phospho-L-histidine + D-Glucose <=> Protein histidine + alpha-D-Glucose 6-phosphate (R02738, EC 2.7.1.199). Catalysed by glucose PTS system EIICBA or EIICB component: ptsG (ACQ4KW_02440).
